Photosynthesis > calvin cycle > transketolase
Saccharum spontaneum, MapMan bin assignment (PLAZA 5.0)

Identifier: 1.2.7
Parent bin: Photosynthesis > calvin cycle

Genes assigned to this bin (8):
Sspon.05G0013470-1A, Sspon.07G0011900-1A, Sspon.07G0011900-1T, Sspon.07G0011900-2B, Sspon.07G0011900-3C, Sspon.07G0011900-4D, Sspon.08G0016220-1A, Sspon.08G0016220-1T
